Fructose and mannose metabolism in Eubacterium eligens ATCC 27750
Subsystem of AGORA2 Eubacterium eligens ATCC 27750, a genome-scale metabolic model of Eubacterium eligens ATCC 27750, version 2.01. It holds 9 reactions and 9 genes.

- D-Fructose 1-phosphate <-> Dihydroxyacetone phosphate + D-Glyceraldehyde in the cytosol. D-Fructose 1-Phosphate D-Glyceraldehyde-3-Phosphate-Lyase (EC 4.1.2.13), encoded by g.1895.peg.897.
- L-Rhamnulose 1-phosphate <-> Dihydroxyacetone phosphate + (S)-lactaldehyde in the cytosol. Rhamnulose-1-phosphate aldolase (EC 4.1.2.19), encoded by g.1895.peg.1338.
- ATP + L-fucose -> ADP + L-Fucose 1-phosphate + H+ in the cytosol. Fucokinase (EC 2.7.1.52), encoded by g.1895.peg.1653.
- GTP + H+ + D-Mannose 1-phosphate -> GDP-alpha-D-mannose(2-) + Diphosphate in the cytosol. mannose-1-phosphate guanylyltransferase (EC 2.7.7.13), encoded by g.1895.peg.2122 or g.1895.peg.2122.
- D-Mannose 6-phosphate <-> D-Fructose 6-phosphate in the cytosol. Mannose-6-Phosphate Isomerase (EC 5.3.1.8), encoded by g.1895.peg.1175 or g.1895.peg.687.
- L-Rhamnose <-> L-Rhamnulose in the cytosol. L-rhamnose isomerase (EC 5.3.1.14), encoded by g.1895.peg.1005 or g.1895.peg.1005.
- ATP + L-Rhamnulose -> ADP + H+ + L-Rhamnulose 1-phosphate in the cytosol. rhamnulokinase (EC 2.7.1.5), encoded by g.1895.peg.1189.
- D-glucose <-> D-Fructose in the cytosol. xylose isomerase (EC 5.3.1.5), encoded by g.1895.peg.1516.
- ATP + D-Fructose -> ADP + D-Fructose 6-phosphate + H+ in the cytosol. Hexokinase (D-Fructose:ATP) (EC 2.7.1.1, 2.7.1.4), no gene assigned.